Path2Models BMID000000141823: Betalain biosynthesis
Organism: Uncinocarpus reesii (strain UAMH 1704)
3 reactions and 3 genes.
The model assigns no subsystems; reactions are grouped by the KEGG pathway of their KEGG reaction, so a group may be only a fragment of its pathway. Arrows are two-way because the pipeline did not curate directions.

1. 1,2-Benzenediol:oxygen oxidoreductase, EC 1.10.3.1, 1.14.18.1
   dioxygen + 2 L-tyrosine zwitterion ⇌ 2 L-dopa zwitterion  (intracellular)
   Genes: UREG_04223 or UREG_07862

2. 3,4-Dihydroxy-L-phenylalanine carboxy-lyase, EC 4.1.1.25, 4.1.1.28
   H(+) + L-dopa zwitterion ⇌ CO(2) + dopamine  (intracellular)
   Genes: UREG_02527

3. L-Tyrosine,L-dopa:oxygen oxidoreductase, EC 1.10.3.1, 1.14.18.1
   L-dopa zwitterion + dioxygen + L-tyrosine zwitterion ⇌ L-dopaquinone zwitterion + H2O + L-dopa zwitterion  (intracellular)
   Genes: UREG_04223 or UREG_07862